Cellular respiration > glycolysis > methylglyoxal degradation > glutathione-independent glyoxalase (GLY-III)
Fragaria vesca, MapMan bin assignment (PLAZA 5.0)

Identifier: 2.1.2.3
Parent bin: Cellular respiration > glycolysis > methylglyoxal degradation

Genes assigned to this bin (1):
- FvH4_7g05680
